Tyrosine metabolism - Corynebacterium hansenii
KEGG pathway chan00350
Organism: Corynebacterium hansenii (Prokaryotes > Bacteria > Actinomycetota > Corynebacterium)
Derived from the reference map by orthology, which does not show that the pathway is active here.
Class: Metabolism > Amino acid metabolism

Reactions:
  L-Tyrosine <=> 3-(4-Hydroxyphenyl)pyruvate. L-Tyrosine + 2-Oxoglutarate <=> 3-(4-Hydroxyphenyl)pyruvate + L-Glutamate (R00734, EC 2.6.1.9). Catalysed by histidinol-phosphate aminotransferase: pat (CHAN_00685), hisC (CHAN_08095), cobD (CHAN_09225).
  3-Fumarylpyruvate => Pyruvate + Fumarate. 3-Fumarylpyruvate + H2O <=> Fumarate + Pyruvate (R01085, EC 3.7.1.5). Catalysed by acylpyruvate hydrolase: CHAN_13520.
  Succinate semialdehyde => Succinate. Succinate semialdehyde + NAD+ + H2O <=> Succinate + NADH + H+ (R00713, EC 1.2.1.16). Catalysed by succinate-semialdehyde dehydrogenase / glutarate-semialdehyde dehydrogenase: gabD1 (CHAN_02515), gabD3 (CHAN_10165).
  Succinate semialdehyde => Succinate. Succinate semialdehyde + NADP+ + H2O <=> Succinate + NADPH + H+ (R00714, EC 1.2.1.16, 1.2.1.79). Catalysed by succinate-semialdehyde dehydrogenase / glutarate-semialdehyde dehydrogenase: gabD1, gabD3.
